Organism: Segatella baroniae B14. Proteins placed by automatic annotation (unreviewed entries).

Sub-pathway: L-threonine from L-aspartate
Step 1 of 5: aspartate kinase (EC 2.7.2.4). Genes: lysC (PBR_2130, D8DY90)
  L-aspartate + ATP = 4-phospho-L-aspartate + ADP [RHEA:23776]
Step 1 of 5: aspartate kinase (EC 2.7.2.4); homoserine dehydrogenase (EC 1.1.1.3). Genes: PBR_2566 (D8DYS1)
  L-aspartate + ATP = 4-phospho-L-aspartate + ADP [RHEA:23776]
  L-homoserine + NAD(+) = L-aspartate 4-semialdehyde + NADH + H(+) [RHEA:15757]
  L-homoserine + NADP(+) = L-aspartate 4-semialdehyde + NADPH + H(+) [RHEA:15761]
Step 2 of 5: aspartate-semialdehyde dehydrogenase (EC 1.2.1.11). Genes: asd (PBR_2801, D8DZH7)
  L-aspartate 4-semialdehyde + phosphate + NADP(+) = 4-phospho-L-aspartate + NADPH + H(+) [RHEA:24284]
Step 5 of 5: threonine synthase (EC 4.2.3.1). Genes: thrC (PBR_2564, D8DYR9)
  O-phospho-L-homoserine + H2O = L-threonine + phosphate [RHEA:10840]

Pathway: L-threonine biosynthesis (amino-acid biosynthesis) in Segatella baroniae B14.
